# Chromatin organisation > nucleosome remodeling > SWI/SNF chromatin remodeling complexes > core modules > ATPase component SYD/BRM/MINU

Organism: Aegilops tauschii
Source: MapMan bin assignment (PLAZA 5.0)

Genes assigned to this bin (3):
- AET1Gv20217300
- AET6Gv20079800
- AET7Gv20516000

Identifier: 12.4.1.1.1
Parent bin: Chromatin organisation > nucleosome remodeling > SWI/SNF chromatin remodeling complexes > core modules
